One carbon pool by folate in unclassified Olsenella (metagenomic species pangenome msp_1401c)
Subsystem of Gut microbiome atlas model msp_1401c, a genome-scale metabolic model of unclassified Olsenella (metagenomic species pangenome msp_1401c). It holds 5 reactions.
The model file names no subsystems; reactions are grouped by the subsystem or pathway that their identifiers have in BiGG, VMH, KEGG or MetaCyc, so a group may be only a fragment of its pathway.

reaction | equation | compartment | EC | gene rule | PMID
5-methyltetrahydrofolate:NADP+ oxidoreductase | NADPH + H+ + 5-10-Methylenetetrahydrofolate -> NADP + 5-Methyltetrahydrofolate | cytosol | 1.5.1.20, 1.7.99.5 | - | -
rxn03005 | H2O + 5-10-Methenyltetrahydrofolate + GAR -> 2 H+ + Tetrahydrofolate + N-Formyl-GAR | cytosol | 2.1.2.2 | - | -
Formate:tetrahydrofolate ligase (ADP-forming) | ATP + Formate + Tetrahydrofolate -> ADP + Phosphate + 10-Formyltetrahydrofolate | cytosol | 3.5.4.9, 6.3.4.3 | - | -
5,6,7,8-Tetrahydrofolate:NAD+ oxidoreductase | 2 NAD + Tetrahydrofolate <-> 2 NADH + 2 H+ + Folate | cytosol | 1.5.1.3 | - | -
5-methyltetrahydrofolate:NAD+ oxidoreductase | NADH + H+ + 5-10-Methylenetetrahydrofolate -> NAD + 5-Methyltetrahydrofolate | cytosol | 1.5.1.20 | - | -